L-rhamnose degradation in Enterococcus termitis

Class: Carbohydrate degradation. Proteins placed by automatic annotation (unreviewed entries).

Sub-pathway: glycerone phosphate from L-rhamnose
Step 3 of 3: rhamnulose-1-phosphate aldolase (EC 4.1.2.19). Genes: rhaD (BCR25_17945, A0A1E5GYL3)
  L-rhamnulose 1-phosphate = (S)-lactaldehyde + dihydroxyacetone phosphate [RHEA:19689]
